EMBL GEMs Halobacteroides halobius DSM 5150: Aromatic Compound degradation
Organism: Halobacteroides halobius DSM 5150
9 reactions and 3 genes.
The model file names no subsystems; reactions are grouped by the subsystem or pathway that their identifiers have in BiGG, VMH, KEGG or MetaCyc, so a group may be only a fragment of its pathway.

1. Benzoate CoA ligase (BCOALIG), EC 6.2.1.25
   ATP + Coenzyme A + 4 H+ + Benzoate => AMP + Diphosphate + Benzoyl-CoA  (cytosol)

2. Benzoylsuccinyl-CoA thiolase (BSCT)
   Coenzyme A + 4 H+ + O-Succinylbenzoyl-CoA <=> Succinyl-CoA + Benzoyl-CoA  (cytosol)

3. Benzylsuccinate CoA-transferase (BZSCT), EC 2.8.3.15
   Succinyl-CoA + Benzylsuccinate <=> Succinate + Benzylsuccinyl-CoA  (cytosol)

4. 4-hydroxybenzoate--coenzyme A ligase (BCOALIG2), EC 6.2.1.27
   4-Hydroxybenzoate + ATP + Coenzyme A => AMP + Diphosphate + 4 hydroxybenoyl CoA  (cytosol)

5. 4-hydroxybenzoylCoA reducatse (4HBZR)
   6 H+ + 4 hydroxybenoyl CoA + Ferredoxin (reduced form 4:2) => H2O + Benzoyl-CoA + Ferredoxin (oxidized form 4:2)  (cytosol)
   Genes: WP_015326734.1 and WP_015326735.1 and WP_015326737.1

6. Benzylsuccinyl-CoA dehydrogenase (BZSCD)
   Flavin adenine dinucleotide reduced + E-Phenylitaconyl-CoA => Flavin adenine dinucleotide oxidized + Benzylsuccinyl-CoA  (cytosol)

7. Benzylsuccinate synthase (BZSS), EC 4.1.99.11
   Fumarate + Toluene <=> Benzylsuccinate  (cytosol)

8. Phenylitaconyl-CoA hydratase (PICH), EC 4.2.1.-
   H2O + E-Phenylitaconyl-CoA <=> (Hydroxymethylphenyl)succinyl-CoA  (cytosol)

9. 2-[hydroxy(phenyl)methyl]-succinyl-CoA dehydrogenase (HMPSCD)
   Nicotinamide adenine dinucleotide + (Hydroxymethylphenyl)succinyl-CoA <=> H+ + Nicotinamide adenine dinucleotide - reduced + O-Succinylbenzoyl-CoA  (cytosol)